Organism: Lacibacter sediminis. Proteins placed by automatic annotation (unreviewed entries).

Sub-pathway: IMP from hypoxanthine
Step 1 of 1: hypoxanthine phosphoribosyltransferase (EC 2.4.2.8). Genes: hpt (H4075_03610, A0A7G5XIJ9)
  GMP + diphosphate = guanine + 5-phospho-alpha-D-ribose 1-diphosphate [RHEA:25424]
  IMP + diphosphate = hypoxanthine + 5-phospho-alpha-D-ribose 1-diphosphate [RHEA:17973]

Pathway: IMP biosynthesis via salvage pathway (purine metabolism) in Lacibacter sediminis.
